# Proteasome - Natrinema halophilum
KEGG pathway haly03050
Organism: Natrinema halophilum (Prokaryotes > Archaea > Methanobacteriota > Natrinema)
Projected from a reference pathway through KEGG orthologs, so not all of it need apply to this organism.
Class: Genetic Information Processing > Folding, sorting and degradation

Genes
- HYG82_00055: proteasome-activating nucleotidase [K03420]
- HYG82_11885: proteasome-activating nucleotidase [K03420]
- psmA (HYG82_01355): archaeal proteasome endopeptidase complex subunit alpha [K03432; EC 3.4.25.1]
- psmA (HYG82_03670): archaeal proteasome endopeptidase complex subunit alpha [K03432; EC 3.4.25.1]
- psmB (HYG82_03675): archaeal proteasome endopeptidase complex subunit beta [K03433; EC 3.4.25.1]
- psmB (HYG82_19425): archaeal proteasome endopeptidase complex subunit beta [K03433; EC 3.4.25.1]
